Pentose phosphate pathway in Salinispira pacifica L21 RPul D2
Subsystem of EMBL GEMs Salinispira pacifica L21 RPul D2, a genome-scale metabolic model of Salinispira pacifica L21 RPul D2. It holds 10 reactions and 8 genes.
The model file names no subsystems; reactions are grouped by the subsystem or pathway that their identifiers have in BiGG, VMH, KEGG or MetaCyc, so a group may be only a fragment of its pathway.

1. 2-dehydro-3-deoxy-phosphogluconate aldolase, EC 4.1.2.55
   2-Dehydro-3-deoxy-D-gluconate 6-phosphate => Glyceraldehyde 3-phosphate + Pyruvate  (cytosol)
   Genes: WP_081719378.1

2. Transketolase, EC 2.2.1.1
   Alpha-D-Ribose 5-phosphate + D-Xylulose 5-phosphate <=> Glyceraldehyde 3-phosphate + Sedoheptulose 7-phosphate  (cytosol)
   Genes: WP_024266461.1

3. Transketolase, EC 2.2.1.1
   D-Erythrose 4-phosphate + D-Xylulose 5-phosphate <=> D-Fructose 6-phosphate + Glyceraldehyde 3-phosphate  (cytosol)
   Genes: WP_024266461.1

4. Sedoheptulose 1,7-bisphosphate D-glyceraldehyde-3-phosphate-lyase, EC 4.1.2.13
   Sedoheptulose 1,7-bisphosphate <=> Dihydroxyacetone phosphate + D-Erythrose 4-phosphate  (cytosol)
   Genes: WP_024269212.1

5. Glucose 6-phosphate dehydrogenase, EC 1.1.1.49
   D-Glucose 6-phosphate + NADP+ <=> 6-phospho-D-glucono-1,5-lactone + H+ + NADPH  (cytosol)

6. 6-phosphogluconolactonase, EC 3.1.1.31
   6-phospho-D-glucono-1,5-lactone + H2O => 6-Phospho-D-gluconate + H+  (cytosol)
   Genes: WP_024268424.1

7. Phosphogluconate dehydrogenase, EC 1.1.1.44
   6-Phospho-D-gluconate + NADP+ => CO2 + NADPH + D-Ribulose 5-phosphate  (cytosol)
   Genes: WP_041402009.1

8. Ribulose 5-phosphate 3-epimerase, EC 5.1.3.1
   D-Ribulose 5-phosphate <=> D-Xylulose 5-phosphate  (cytosol)
   Genes: WP_041401388.1

9. Ribose-5-phosphate isomerase, EC 5.3.1.6
   Alpha-D-Ribose 5-phosphate <=> D-Ribulose 5-phosphate  (cytosol)
   Genes: WP_041403121.1

10. Glucose 6 phosphate isomerase, EC 5.3.1.9
   D-Glucose 6-phosphate <=> Beta D glucose 6 phosphate  (cytosol)
   Genes: WP_041400968.1

Genes: WP_081719378.1, WP_024269212.1, WP_041400968.1, WP_041402009.1, WP_024268424.1, WP_041401388.1, WP_041403121.1, WP_024266461.1